Organism: Spirodela polyrhiza
Source: MapMan bin assignment (MapMan store resource 545)

Genes assigned to this bin (1):
- spipo6g0020500

MapMan bin: Protein biosynthesis > organelle machinery > mitochondrial ribosome biogenesis > large ribosomal subunit proteome > component uL18m
Identifier: 17.6.1.2.16
Parent bin: Protein biosynthesis > organelle machinery > mitochondrial ribosome biogenesis > large ribosomal subunit proteome
